MapMan bin: Protein modification > targeting peptide maturation > endomembrane system > signal peptidase (SPP)
Species: Zea mays
Database: MapMan bin assignment (PLAZA 5.0)
Identifier: 18.11.1.4
Parent bin: Protein modification > targeting peptide maturation > endomembrane system

Genes assigned to this bin (8):
LOC103654100, LOC100282700, LOC100217036, LOC100272510, LOC100284858, LOC100217073, LOC100384029, LOC100282629
